Pathway: Glycerophospholipid metabolism - Cellulosimicrobium protaetiae
KEGG pathway cprt00564
Organism: Cellulosimicrobium protaetiae (Prokaryotes > Bacteria > Actinomycetota > Cellulosimicrobium)
Derived from the reference map by orthology, which does not show that the pathway is active here.
Class: Metabolism > Lipid metabolism

[Reactions]
Phosphatidate => CDP-diacylglycerol. CTP + Phosphatidate <=> Diphosphate + CDP-diacylglycerol (R01799, EC 2.7.7.41). Catalysed by phosphatidate cytidylyltransferase: FIC82_013855.
1,2-Diacyl-sn-glycerol => Phosphatidate. ATP + 1,2-Diacyl-sn-glycerol <=> ADP + Phosphatidate (R02240, EC 2.7.1.107). Catalysed by diacylglycerol kinase (ATP): FIC82_011965.
sn-Glycero-3-phosphocholine => sn-Glycerol 3-phosphate + Choline. sn-Glycero-3-phosphocholine + H2O <=> Choline + sn-Glycerol 3-phosphate (R01030, EC 3.1.4.46). Catalysed by glycerophosphoryl diester phosphodiesterase: FIC82_004110, FIC82_012290, FIC82_018485.
sn-Glycerol 3-phosphate <=> Glycerone phosphate. sn-Glycerol 3-phosphate + NAD+ <=> Glycerone phosphate + NADH + H+ (R00842, EC 1.1.1.94). Catalysed by glycerol-3-phosphate dehydrogenase (NAD(P)+): FIC82_009140.
1-Acyl-sn-glycerol 3-phosphate => Phosphatidate. Phosphatidate + CoA <=> 1-Acyl-sn-glycerol 3-phosphate + Acyl-CoA (R02241, EC 2.3.1.51). Catalysed by 1-acyl-sn-glycerol-3-phosphate acyltransferase: FIC82_002985, FIC82_010505, FIC82_011445.
sn-Glycerol 3-phosphate <=> Glycerone phosphate. sn-Glycerol 3-phosphate + NADP+ <=> Glycerone phosphate + NADPH + H+ (R00844, EC 1.1.1.94). Catalysed by glycerol-3-phosphate dehydrogenase (NAD(P)+): FIC82_009140.
sn-Glycerol 3-phosphate <=> Glycerone phosphate. sn-Glycerol 3-phosphate + FAD <=> Glycerone phosphate + FADH2 (R00848, EC 1.1.5.3). Catalysed by glycerol-3-phosphate dehydrogenase: FIC82_017480.
sn-Glycero-3-phosphoethanolamine => Ethanolamine + sn-Glycerol 3-phosphate. sn-Glycero-3-phosphoethanolamine + H2O <=> Ethanolamine + sn-Glycerol 3-phosphate (R01470, EC 3.1.4.46). Catalysed by glycerophosphoryl diester phosphodiesterase: FIC82_004110, FIC82_012290, FIC82_018485.
CDP-diacylglycerol => Phosphatidylglycerophosphate. CDP-diacylglycerol + sn-Glycerol 3-phosphate <=> CMP + Phosphatidylglycerophosphate (R01801, EC 2.7.8.5). Catalysed by CDP-diacylglycerol---glycerol-3-phosphate 3-phosphatidyltransferase: pgsA (FIC82_013635).
CDP-diacylglycerol + Phosphatidylglycerol => Cardiolipin. Phosphatidylglycerol + CDP-diacylglycerol <=> Cardiolipin + CMP (R02030, EC 2.7.8.41). Catalysed by cardiolipin synthase (CMP-forming): FIC82_012105.
Phosphatidylglycerol => Cardiolipin. 2 Phosphatidylglycerol <=> Cardiolipin + Glycerol (R07390, EC 2.7.8.-). Catalysed by cardiolipin synthase A/B: FIC82_012055.
